DUMP biosynthesis in Streptomyces melanosporofaciens

Class: Pyrimidine metabolism. Proteins placed by automatic annotation (unreviewed entries).

Sub-pathway: dUMP from dCTP
Step 1 of 1: dCTP deaminase (dUMP-forming) (EC 3.5.4.30). Genes: dcd (SAMN04490356_3638, A0A1H4REU0)
  dCTP + 2 H2O = dUMP + NH4(+) + diphosphate [RHEA:19205]

Sub-pathway: dUMP from dCTP (dUTP route)
Step 2 of 2: dUTP diphosphatase (EC 3.6.1.23). Genes: dut (SAMN04490356_5283, A0A1H4UV93)
  dUTP + H2O = dUMP + diphosphate + H(+) [RHEA:10248]
